A KEGG organism pathway
Organism: Caminibacter pacificus (Prokaryotes > Bacteria > Campylobacterota > Caminibacter)
The steps and any description are KEGG's general ones. This genome's genes are matched to them by orthology.

Reactions
Succinate + Quinone => Fumarate + Hydroquinone. Quinone + Succinate <=> Hydroquinone + Fumarate (R02164, EC 1.3.5.1). Catalysed by succinate dehydrogenase flavoprotein subunit: C6V80_03035, C6V80_06030; succinate dehydrogenase iron-sulfur subunit: C6V80_03060, sdhB (C6V80_06025); succinate dehydrogenase cytochrome b subunit: C6V80_03050, C6V80_06020.
Ubiquinone + NADH + H+ => Ubiquinol + NAD+. Ubiquinone + NADH + H+ + 4 H+ <=> Ubiquinol + NAD+ + 4 H+ (R11945, EC 7.1.1.2). Catalysed by NADH-quinone oxidoreductase subunit A: C6V80_07795; NADH-quinone oxidoreductase subunit B: C6V80_07790; NADH-quinone oxidoreductase subunit C: C6V80_06055; NADH-quinone oxidoreductase subunit H: C6V80_07780, C6V80_06070; NADH-quinone oxidoreductase subunit I: C6V80_07775; NADH-quinone oxidoreductase subunit J: C6V80_07770; NADH-quinone oxidoreductase subunit K: C6V80_07765; NADH-quinone oxidoreductase subunit L: C6V80_07760; NADH-quinone oxidoreductase subunit M: C6V80_07755; NADH-quinone oxidoreductase subunit N: C6V80_07750; NADH-quinone oxidoreductase subunit C/D: C6V80_07785; NADH-quinone oxidoreductase subunit L/M: C6V80_06075.

Other genes on the map
C6V80_00445: cytochrome ubiquinol oxidase subunit I [K00425; EC 7.1.1.7]
C6V80_00440: cytochrome d ubiquinol oxidase subunit II [K00426; EC 7.1.1.7]
C6V80_06745: cytochrome C [K08738]
atpA (C6V80_02615): F0F1 ATP synthase subunit alpha [K02111; EC 7.1.2.2, 7.2.2.1]
atpD (C6V80_02625): F0F1 ATP synthase subunit beta [K02112; EC 7.1.2.2, 7.2.2.1]
C6V80_02620: F0F1 ATP synthase subunit gamma [K02115]
C6V80_02610: F0F1 ATP synthase subunit delta [K02113]
C6V80_02630: F0F1 ATP synthase subunit epsilon [K02114]
C6V80_08030: F0F1 ATP synthase subunit A [K02108]
C6V80_02600: ATPase [K02109]
C6V80_02605: F0F1 ATP synthase subunit B [K02109]
C6V80_04820: F0F1 ATP synthase subunit C [K02110]
C6V80_04555: plasma-membrane proton-efflux P-type ATPase [K01535; EC 7.1.2.1]
C6V80_04885: inorganic diphosphatase [K01507; EC 3.6.1.1]
ppk2 (C6V80_04530): polyphosphate kinase 2 [K22468; EC 2.7.4.34]
ppk2 (C6V80_05255): polyphosphate kinase 2 [K22468; EC 2.7.4.34]
ppk2 (C6V80_03305): polyphosphate kinase 2 [K22468; EC 2.7.4.34]

This pathway is Oxidative phosphorylation - Caminibacter pacificus.
KEGG pathway cpaf00190
Class: Metabolism > Energy metabolism

Modules complete in this genome
F-type ATPase, prokaryotes and chloroplasts (M00157)
